Organism: Olea europaea
Source: MapMan bin assignment (PLAZA 5.0)

Genes assigned to this bin (5):
Oeu003262.1, Oeu007464.1, Oeu012356.1, Oeu022918.1, Oeu033548.3

MapMan bin: Protein homeostasis > ubiquitin-proteasome system > N-degron pathways > Pro/N-degron pathway > GID ubiquitination complex > component GID7
Identifier: 19.2.1.3.1.7
Parent bin: Protein homeostasis > ubiquitin-proteasome system > N-degron pathways > Pro/N-degron pathway > GID ubiquitination complex
